Tetrahydrofolate biosynthesis in Winogradskyella arenosi

Class: Cofactor biosynthesis. Proteins placed by automatic annotation (unreviewed entries).

Sub-pathway: 2-amino-4-hydroxy-6-hydroxymethyl-7,8-dihydropteridine diphosphate from 7,8-dihydroneopterin triphosphate
Step 3 of 4: dihydroneopterin aldolase (EC 4.1.2.25). Genes: DFQ08_101390 (A0A368ZL24)
  7,8-dihydroneopterin = 6-hydroxymethyl-7,8-dihydropterin + glycolaldehyde [RHEA:10540]

Sub-pathway: 7,8-dihydrofolate from 2-amino-4-hydroxy-6-hydroxymethyl-7,8-dihydropteridine diphosphate and 4-aminobenzoate
Step 1 of 2: dihydropteroate synthase (EC 2.5.1.15). Genes: DFQ08_10260 (A0A368ZET5)
  (7,8-dihydropterin-6-yl)methyl diphosphate + 4-aminobenzoate = 7,8-dihydropteroate + diphosphate [RHEA:19949]

Not placed at a step:
Other members. Genes: DFQ08_101810 (A0A368ZJP7), DFQ08_101867 (A0A368ZK07)
